A KEGG organism pathway
Organism: Xanthomonas indica (Prokaryotes > Bacteria > other Gammaproteobacteria > Xanthomonas)
Derived from the reference map by orthology, which does not show that the pathway is active here.
Only part of this genome's gene assignments is listed here.

Reactions:
Palmitoyl-CoA => Hexadecanoic acid. Palmitoyl-CoA + H2O <=> CoA + Hexadecanoic acid (R01274, EC 3.1.2.20). Catalysed by acyl-CoA thioesterase II: tesB (Q7W82_08660).

Name of this pathway: Biosynthesis of unsaturated fatty acids - Xanthomonas indica
KEGG pathway xin01040
Class: Metabolism > Lipid metabolism
